Gluconeogenesis in Sphingopyxis bauzanensis

Class: Carbohydrate biosynthesis. Proteins placed by automatic annotation (unreviewed entries).

Member: glucose-6-phosphate isomerase (EC 5.3.1.9). Genes: pgi (CDQ92_18635, A0A246JN04)
  alpha-D-glucose 6-phosphate = beta-D-fructose 6-phosphate [RHEA:11816]
Member: triose-phosphate isomerase (EC 5.3.1.1). Genes: tpiA (CDQ92_14485, A0A246JSQ1)
  D-glyceraldehyde 3-phosphate = dihydroxyacetone phosphate [RHEA:18585]
Member: phosphoenolpyruvate carboxykinase (ATP) (EC 4.1.1.49). Genes: pckA (CDQ92_17275, A0A246JPZ0)
  oxaloacetate + ATP = phosphoenolpyruvate + ADP + CO2 [RHEA:18617]
